D-alanine biosynthesis in Crocosphaera subtropica ATCC 51142

Class: Amino-acid biosynthesis. Proteins placed by automatic annotation (unreviewed entries).

Sub-pathway: D-alanine from L-alanine
Step 1 of 1: alanine racemase (EC 5.1.1.1). Genes: alr (cce_3719, B1X1N7)
  L-alanine = D-alanine [RHEA:20249]
